Pathway: Biosynthesis of various plant secondary metabolites - Streptomyces huasconensis
KEGG pathway shk00999
Organism: Streptomyces huasconensis (Prokaryotes > Bacteria > Actinomycetota > Streptomyces)
Projected from a reference pathway through KEGG orthologs, so not all of it need apply to this organism.
Class: Metabolism > Biosynthesis of other secondary metabolites

Reactions
- L-Methionine => S-Adenosyl-L-methionine. Orthophosphate + Diphosphate + S-Adenosyl-L-methionine <=> ATP + L-Methionine + H2O (R00177, EC 2.5.1.6). Catalysed by S-adenosylmethionine synthetase: metK (J2N69_05405).
- cis-beta-D-Glucosyl-2-hydroxycinnamate => cis-2-Hydroxycinnamate. cis-beta-D-Glucosyl-2-hydroxycinnamate + H2O <=> cis-2-Hydroxycinnamate + D-Glucose (R04998, EC 3.2.1.21). Catalysed by beta-glucosidase: J2N69_31505, bglX (J2N69_33470); beta-glucosidase: J2N69_11505, J2N69_12720.
